# Clade-specific metabolism > Brassicaceae > glucosinolate biosynthesis > gamma-glutamyl peptidase

Organism: Ceratophyllum demersum
Source: MapMan bin assignment (PLAZA 5.0)

Genes assigned to this bin (6):
CDE02G4565, CDE02G0246, CDE02G0668, CDE05G1747, CDE02G0184, CDE04G0547

Identifier: 30.1.1.7
Parent bin: Clade-specific metabolism > Brassicaceae > glucosinolate biosynthesis
